Organism: Martinezella leucaenae. Proteins placed by automatic annotation (unreviewed entries).

Sub-pathway: L-histidine from 5-phospho-alpha-D-ribose 1-diphosphate
Step 1 of 9: ATP phosphoribosyltransferase (EC 2.4.2.17). Genes: GGE60_002704 (A0A7W6ZUR9)
  1-(5-phospho-beta-D-ribosyl)-ATP + diphosphate = 5-phospho-alpha-D-ribose 1-diphosphate + ATP [RHEA:18473]
Step 2 of 9: phosphoribosyl-ATP diphosphatase (EC 3.6.1.31). Genes: hisE (GGE60_004582, A0A7W6ZYC2)
  1-(5-phospho-beta-D-ribosyl)-ATP + H2O = 1-(5-phospho-beta-D-ribosyl)-5'-AMP + diphosphate + H(+) [RHEA:22828]
Step 3 of 9: phosphoribosyl-AMP cyclohydrolase (EC 3.5.4.19); phosphoribosyl-ATP diphosphatase (EC 3.6.1.31). Genes: hisI (GGE60_003621, A0A7W6ZVG7)
  1-(5-phospho-beta-D-ribosyl)-5'-AMP + H2O = 1-(5-phospho-beta-D-ribosyl)-5-[(5-phospho-beta-D-ribosylamino)methylideneamino]imidazole-4-carboxamide [RHEA:20049]
  1-(5-phospho-beta-D-ribosyl)-ATP + H2O = 1-(5-phospho-beta-D-ribosyl)-5'-AMP + diphosphate + H(+) [RHEA:22828]
Step 4 of 9: 1-(5-phosphoribosyl)-5-[(5-phosphoribosylamino)methylideneamino]imidazole-4-carboxamide isomerase (EC 5.3.1.16). Genes: hisA (GGE60_004584, A0A7W6ZYA1)
  1-(5-phospho-beta-D-ribosyl)-5-[(5-phospho-beta-D-ribosylamino)methylideneamino]imidazole-4-carboxamide = 5-[(5-phospho-1-deoxy-D-ribulos-1-ylimino)methylamino]-1-(5-phospho-beta-D-ribosyl)imidazole-4-carboxamide [RHEA:15469]
Step 5 of 9: imidazole glycerol-phosphate synthase (EC 4.3.2.10). Genes: hisF (GGE60_004583, A0A7W6ZXA4)
  5-[(5-phospho-1-deoxy-D-ribulos-1-ylimino)methylamino]-1-(5-phospho-beta-D-ribosyl)imidazole-4-carboxamide + L-glutamine = D-erythro-1-(imidazol-4-yl)glycerol 3-phosphate + 5-amino-1-(5-phospho-beta-D-ribosyl)imidazole-4-carboxamide + L-glutamate + H(+) [RHEA:24793]
Step 5 of 9: imidazole glycerol-phosphate synthase (EC 4.3.2.10); glutaminase (EC 3.5.1.2). Genes: hisH (GGE60_004585, A0A7W6ZYE3)
  5-[(5-phospho-1-deoxy-D-ribulos-1-ylimino)methylamino]-1-(5-phospho-beta-D-ribosyl)imidazole-4-carboxamide + L-glutamine = D-erythro-1-(imidazol-4-yl)glycerol 3-phosphate + 5-amino-1-(5-phospho-beta-D-ribosyl)imidazole-4-carboxamide + L-glutamate + H(+) [RHEA:24793]
  L-glutamine + H2O = L-glutamate + NH4(+) [RHEA:15889]
Step 6 of 9: imidazoleglycerol-phosphate dehydratase (EC 4.2.1.19). Genes: hisB (GGE60_004587, A0A7W7EM19)
  D-erythro-1-(imidazol-4-yl)glycerol 3-phosphate = 3-(imidazol-4-yl)-2-oxopropyl phosphate + H2O [RHEA:11040]
Step 7 of 9: histidinol-phosphate transaminase (EC 2.6.1.9). Genes: hisC (GGE60_002344, A0A7W7ELH2)
  L-histidinol phosphate + 2-oxoglutarate = 3-(imidazol-4-yl)-2-oxopropyl phosphate + L-glutamate [RHEA:23744]
Step 8 of 9: histidinol-phosphatase (EC 3.1.3.15). Genes: GGE60_000596 (A0A7W7EJS1)
  L-histidinol phosphate + H2O = L-histidinol + phosphate [RHEA:14465]
Step 9 of 9: histidinol dehydrogenase (EC 1.1.1.23). Genes: hisD (GGE60_000733, A0A7W6ZQF6)
  L-histidinol + 2 NAD(+) + H2O = L-histidine + 2 NADH + 3 H(+) [RHEA:20641]

Not placed at a step:
Other members. Genes: hisZ (GGE60_002705, A0A7W7EKK5)

Pathway: L-histidine biosynthesis (amino-acid biosynthesis) in Martinezella leucaenae.
